GDP-alpha-D-mannose biosynthesis in Takifugu rubripes

Class: Nucleotide-sugar biosynthesis. Proteins placed by automatic annotation (unreviewed entries).

Sub-pathway: alpha-D-mannose 1-phosphate from D-fructose 6-phosphate
Step 1 of 2: mannose-6-phosphate isomerase (EC 5.3.1.8). Genes: mpi (H2UW22)
  D-mannose 6-phosphate = D-fructose 6-phosphate [RHEA:12356]
Step 2 of 2: phosphomannomutase (EC 5.4.2.8). Genes: LOC101065689 (H2RJ98), LOC101074440 (H2SCP6), LOC101073342 (A0A674MMX5), ENSTRUG00000029582.1 (A0A674P8N0)
  alpha-D-mannose 1-phosphate = D-mannose 6-phosphate [RHEA:11140]

Not placed at a step:
Other members. Genes: gmppb (H2SLH0)
